Pathway: Nucleotide excision repair - Sinorhizobium sojae
KEGG pathway esj03420
Organism: Sinorhizobium sojae (Prokaryotes > Bacteria > Alphaproteobacteria > Sinorhizobium)
The steps and any description are KEGG's general ones. This genome's genes are matched to them by orthology.
Class: Genetic Information Processing > Replication and repair

Nucleotide excision repair (NER) is a mechanism to recognize and repair bulky DNA damage caused by compounds, environmental carcinogens, and exposure to UV-light. In humans hereditary defects in the NER pathway are linked to at least three diseases: xeroderma pigmentosum (XP), Cockayne syndrome (CS), and trichothiodystrophy (TTD). The repair of damaged DNA involves at least 30 polypeptides within two different sub-pathways of NER known as transcription-coupled repair (TCR-NER) and global genome repair (GGR-NER). TCR refers to the expedited repair of lesions located in the actively transcribed strand of genes by RNA polymerase II (RNAP II). In GGR-NER the first step of damage recognition involves XPC-hHR23B complex together with XPE complex (in prokaryotes, uvrAB complex). The following steps of GGR-NER and TCR-NER are similar.

Genes:
* SJ05684_c14700: Transcription-repair coupling factor [K03723; EC 5.6.2.4]
* SJ05684_c15750: Excinuclease ABC subunit
* SJ05684_c18470: Excinuclease ABC subunit
* SJ05684_c08150: Excinuclease ABC subunit
